One subsystem of EMBL GEMs Prevotella fusca JCM 17724 W1435, a genome-scale metabolic model of Prevotella fusca JCM 17724 W1435: 3 reactions and 3 genes.
The model file names no subsystems; reactions are grouped by the subsystem or pathway that their identifiers have in BiGG, VMH, KEGG or MetaCyc, so a group may be only a fragment of its pathway.

- DCMP + H+ + H2O <-> DUMP + Ammonium in the cytosol. DCMP deaminase (EC 3.5.4.12), encoded by WP_025078764.1.
- Cytidine + ITP -> CMP + H+ + IDP in the cytosol. ITP:cytidine 5'-phosphotransferase (EC 2.7.1.48), encoded by WP_025078732.1.
- ITP + Uridine -> H+ + IDP + UMP in the cytosol. Uridine kinase (ITP:Uridine) (EC 2.7.1.48), encoded by WP_025077621.1 or WP_025078732.1.

Subsystem: Pyrimidine metabolism